One subsystem of phaeogem Schizocladia ischiensis, a genome-scale metabolic model of Schizocladia ischiensis: 4 reactions and 10 genes.

reaction | equation | compartment | EC | gene rule | PMID
chitin amidohydrolase | chitin + H2O => chitosan + acetate | cytosol | - | S_ischiensis_contig35_10935_1 | -
acetate-CoA ligase | CoA + acetate + ATP <=> acetyl-CoA + diphosphate + AMP | cytosol | - | (S_ischiensis_contig6_16530_1) or (S_ischiensis_contig23_6979_1) or (S_ischiensis_contig95_21079_1) or (S_ischiensis_contig5_14496_1) | -
L-Malate glyoxylate-lyase (CoA-acetylating) | acetyl-CoA + H2O + glyoxylate => H+ + (S)-malate + CoA | cytosol | - | S_ischiensis_contig23_7004_1 | -
(S)-Malate:NADP+ oxidoreductase(oxaloacetate-decarboxylating) | (S)-malate + NAD+ => NADH + pyruvate + CO2 | cytosol | - | (S_ischiensis_contig2_5588_1) or (S_ischiensis_contig13_3106_1) or (S_ischiensis_contig86_20199_1) or (S_ischiensis_contig52_14966_1) | -

Subsystem: chitin degradation to ethanol